Organism: Kocuria marina subsp. indica. Proteins placed by automatic annotation (unreviewed entries).

Sub-pathway: AMP from IMP
Step 1 of 2: adenylosuccinate synthase (EC 6.3.4.4). Genes: purA (SAMN06296028_107120, A0A1X7D1A8)
  IMP + L-aspartate + GTP = N(6)-(1,2-dicarboxyethyl)-AMP + GDP + phosphate + 2 H(+) [RHEA:15753]

Pathway: AMP biosynthesis via de novo pathway (purine metabolism) in Kocuria marina subsp. indica.
